Selenocompound metabolism - Azospira restricta
KEGG pathway ares00450
Organism: Azospira restricta (Prokaryotes > Bacteria > Betaproteobacteria > Azospira)
Projected from a reference pathway through KEGG orthologs, so not all of it need apply to this organism.
Class: Metabolism > Metabolism of other amino acids

[Reactions]
  Hydrogen selenide => Selenophosphoric acid. ATP + Hydrogen selenide + H2O <=> AMP + Selenophosphoric acid + Orthophosphate (R03595, EC 2.7.9.3). Catalysed by selenide, water dikinase: selD (IWH25_15805).
  L-Seryl-tRNA(Sec) + Selenophosphoric acid => L-Selenocysteinyl-tRNA(Sec). L-Seryl-tRNA(Sec) + Selenophosphoric acid <=> L-Selenocysteinyl-tRNA(Sec) + Orthophosphate (R08219, EC 2.9.1.1). Catalysed by L-seryl-tRNA(Ser) seleniumtransferase: IWH25_04830.
  Selenate => Adenylyl selenate. ATP + Selenate <=> Diphosphate + Adenylyl selenate (R04929, EC 2.7.7.4). Catalysed by sulfate adenylyltransferase subunit 1: cysN (IWH25_14695); sulfate adenylyltransferase subunit 2: cysD (IWH25_14690).
  L-Selenocystathionine => Selenohomocysteine. L-Selenocystathionine + H2O <=> Selenohomocysteine + Ammonia + Pyruvate (R04941, EC 4.4.1.13). Catalysed by cysteine-S-conjugate beta-lyase: IWH25_02940.
  Selenohomocysteine => L-Selenomethionine. Selenohomocysteine + 5-Methyltetrahydropteroyltri-L-glutamate <=> L-Selenomethionine + Tetrahydropteroyltri-L-glutamate (R09365, EC 2.1.1.13). Catalysed by 5-methyltetrahydrofolate--homocysteine methyltransferase: metH (IWH25_03415).
  L-Selenomethionine => Selenomethionyl-tRNA(Met). ATP + L-Selenomethionine + tRNA(Met) <=> AMP + Diphosphate + Selenomethionyl-tRNA(Met) (R04773, EC 6.1.1.10). Catalysed by methionyl-tRNA synthetase: metG (IWH25_00420).
  Selenite => Hydrogen selenide. Hydrogen selenide + 3 NADP+ + 3 H2O <=> Selenite + 3 NADPH + 5 H+ (R03596, EC 1.8.1.9). Catalysed by thioredoxin reductase (NADPH): trxB (IWH25_15575).
  Methylselenic acid => Methaneselenol. 2 NADPH + 2 H+ + Methylselenic acid <=> 2 NADP+ + 2 H2O + Methaneselenol (R09372, EC 1.8.1.9). Catalysed by thioredoxin reductase (NADPH): trxB.
